Peptidoglycan recycling in Pontibacter indicus

Class: Cell wall biogenesis. Proteins placed by automatic annotation (unreviewed entries).

Member: anhydro-N-acetylmuramic acid kinase (EC 2.7.1.170). Genes: anmK (SAMN05444128_1322, A0A1R3WZ13)
  1,6-anhydro-N-acetyl-beta-muramate + ATP + H2O = N-acetyl-D-muramate 6-phosphate + ADP + H(+) [RHEA:24952]
